Organism: Fusarium nygamai. Proteins placed by automatic annotation (unreviewed entries).

Sub-pathway: alpha-D-mannose 1-phosphate from D-fructose 6-phosphate
Step 1 of 2: mannose-6-phosphate isomerase (EC 5.3.1.8). Genes: FNYG_10726 (A0A2K0W0S5), FNYG_00361 (A0A2K0WV25)
  D-mannose 6-phosphate = D-fructose 6-phosphate [RHEA:12356]
Step 2 of 2: phosphomannomutase (EC 5.4.2.8). Genes: FNYG_03404 (A0A2K0WLD6)
  alpha-D-mannose 1-phosphate = D-mannose 6-phosphate [RHEA:11140]

Sub-pathway: GDP-alpha-D-mannose from alpha-D-mannose 1-phosphate (GTP route)
Step 1 of 1: mannose-1-phosphate guanylyltransferase (EC 2.7.7.13). Genes: FNYG_04139 (A0A2K0WJG8)
  alpha-D-mannose 1-phosphate + GTP + H(+) = GDP-alpha-D-mannose + diphosphate [RHEA:15229]

Not placed at a step:
Other members. Genes: FNYG_13047 (A0A2K0VUD0)

Pathway: GDP-alpha-D-mannose biosynthesis (nucleotide-sugar biosynthesis) in Fusarium nygamai.
